L-phenylalanine biosynthesis in Methanolobus zinderi

Class: Amino-acid biosynthesis. Proteins placed by automatic annotation (unreviewed entries).

Sub-pathway: phenylpyruvate from prephenate
Step 1 of 1: prephenate dehydratase (EC 4.2.1.51). Genes: pheA (HWN40_05830, A0A7D5E7P0)
  prephenate + H(+) = 3-phenylpyruvate + CO2 + H2O [RHEA:21648]
